MapMan bin: RNA processing > mRNA sequestration
Species: Sequoiadendron giganteum
Database: MapMan bin assignment (PLAZA 5.0)
Identifier: 16.8
Parent bin: RNA processing
Child terms with annotated genes: RNA processing > mRNA sequestration > mRNA endoribonuclease (G3BP) (6); RNA processing > mRNA sequestration > mRNA-binding regulatory factor (TZF) (6); RNA processing > mRNA sequestration > mRNA-binding regulatory factor (UBP1) (1); RNA processing > mRNA sequestration > mRNA-binding regulatory factor (RBP45/47) (4); RNA processing > mRNA sequestration > ribonuclease (TSN) (1)

RNA processing > mRNA sequestration > mRNA endoribonuclease (G3BP) (6):
SEGI_39415 SEGI_09153 SEGI_00748 SEGI_13185 SEGI_14052 SEGI_20429

RNA processing > mRNA sequestration > mRNA-binding regulatory factor (TZF) (6):
SEGI_31067, SEGI_29661, SEGI_37167, SEGI_11309, SEGI_39554, SEGI_07311

RNA processing > mRNA sequestration > mRNA-binding regulatory factor (UBP1) (1):
SEGI_22301

RNA processing > mRNA sequestration > mRNA-binding regulatory factor (RBP45/47) (4):
SEGI_29644, SEGI_02787, SEGI_19905, SEGI_14452

RNA processing > mRNA sequestration > ribonuclease (TSN) (1):
SEGI_32934
